L-methionine biosynthesis via de novo pathway in Phyllobacterium myrsinacearum

Class: Amino-acid biosynthesis. Proteins placed by automatic annotation (unreviewed entries).

Sub-pathway: L-homocysteine from O-succinyl-L-homoserine
Step 1 of 1. Genes: metZ (C5750_21260, A0A2S9JCS3), metZ (FHW16_000874, A0A839EE40)
  O-succinyl-L-homoserine + hydrogen sulfide = L-homocysteine + succinate [RHEA:27826]

Sub-pathway: L-homoserine from L-aspartate
Step 1 of 3: aspartate kinase (EC 2.7.2.4). Genes: C5750_14545 (A0A2S9JKF6), FHW16_005361 (A0A839EYR4)
  L-aspartate + ATP = 4-phospho-L-aspartate + ADP [RHEA:23776]
Step 2 of 3: aspartate-semialdehyde dehydrogenase (EC 1.2.1.11). Genes: asd (C5750_12190, A0A2S9JJ75), asd (FHW16_001576, A0A839EK72)
  L-aspartate 4-semialdehyde + phosphate + NADP(+) = 4-phospho-L-aspartate + NADPH + H(+) [RHEA:24284]

Sub-pathway: L-methionine from L-homocysteine (MetE route)
Step 1 of 1: 5-methyltetrahydropteroyltriglutamate--homocysteine S-methyltransferase (EC 2.1.1.14). Genes: metE (C5750_01290, A0A2S9JWT0), metE (FHW16_004246, A0A839EJF4)
  5-methyltetrahydropteroyltri-L-glutamate + L-homocysteine = tetrahydropteroyltri-L-glutamate + L-methionine [RHEA:21196]

Sub-pathway: L-methionine from L-homocysteine (MetH route)
Step 1 of 1: methionine synthase (EC 2.1.1.13). Genes: C5750_10190 (A0A2S9JQK8), FHW16_003715 (A0A839ERK0)
  (6S)-5-methyl-5,6,7,8-tetrahydrofolate + L-homocysteine = (6S)-5,6,7,8-tetrahydrofolate + L-methionine [RHEA:11172]

Sub-pathway: O-acetyl-L-homoserine from L-homoserine
Step 1 of 1: homoserine O-acetyltransferase (EC 2.3.1.31). Genes: metAA (C5750_11030, A0A2S9JIN4), metXA (C5750_14260, A0A2S9JKA8), metXA (FHW16_005306, A0A839ETX9)
  L-homoserine + acetyl-CoA = O-acetyl-L-homoserine + CoA [RHEA:13701]

Not placed at a step:
Other members. Genes: C5750_04450 (A0A2S9JYG4), FHW16_005640 (A0A839EMT4), FHW16_004477 (A0A839EPJ7)
